L-tryptophan biosynthesis in Arachidicoccus soli

Class: Amino-acid biosynthesis. Proteins placed by automatic annotation (unreviewed entries).

Sub-pathway: L-tryptophan from chorismate
Step 2 of 5: anthranilate phosphoribosyltransferase (EC 2.4.2.18). Genes: trpD (D6B99_06345, A0A386HNM4)
  N-(5-phospho-beta-D-ribosyl)anthranilate + diphosphate = 5-phospho-alpha-D-ribose 1-diphosphate + anthranilate [RHEA:11768]
Step 3 of 5: phosphoribosylanthranilate isomerase (EC 5.3.1.24). Genes: trpF (D6B99_06330, A0A386HNQ5)
  N-(5-phospho-beta-D-ribosyl)anthranilate = 1-(2-carboxyphenylamino)-1-deoxy-D-ribulose 5-phosphate [RHEA:21540]
Step 4 of 5: indole-3-glycerol-phosphate synthase (EC 4.1.1.48). Genes: trpC (D6B99_06335, A0A386HP38)
  1-(2-carboxyphenylamino)-1-deoxy-D-ribulose 5-phosphate + H(+) = (1S,2R)-1-C-(indol-3-yl)glycerol 3-phosphate + CO2 + H2O [RHEA:23476]
Step 5 of 5: tryptophan synthase (EC 4.2.1.20). Genes: trpB (D6B99_06320, A0A386HMY2), trpA (D6B99_06310, A0A386HN73)
  (1S,2R)-1-C-(indol-3-yl)glycerol 3-phosphate + L-serine = D-glyceraldehyde 3-phosphate + L-tryptophan + H2O [RHEA:10532]
